Pyridoxal 5'-phosphate biosynthesis in Aspergillus bombycis

Class: Cofactor biosynthesis. Proteins placed by automatic annotation (unreviewed entries).

Member: pyridoxal 5'-phosphate synthase (glutamine hydrolyzing) (EC 4.3.3.6). Genes: ABOM_011582 (A0A1F7ZKZ4)
  aldehydo-D-ribose 5-phosphate + D-glyceraldehyde 3-phosphate + L-glutamine = pyridoxal 5'-phosphate + L-glutamate + phosphate + 3 H2O + H(+) [RHEA:31507]
